Receptor: Q5ZCL2
Organism: Oryza sativa Japonica Group

Ligands in cell-cell communication lists:
1. Os02g0740700: listed by PlantPhoneDB; from orthologs
2. Q67VB1: listed by PlantPhoneDB; from orthologs